Organism: Leersia perrieri
Source: PlantRegMap
Method: promoter motif matches that lie in conserved elements or pass the FunTFBS conservation filter

Targets with a functional binding site (FunTFBS) (66):
EPlLPEG00000000997, LPERR01G00320, LPERR01G07350, LPERR01G07360, LPERR01G09100, LPERR01G31900, LPERR02G01420, LPERR02G21050, LPERR02G27170, LPERR02G27280, LPERR02G28230, LPERR02G28750, LPERR02G31630, LPERR03G02950, LPERR03G08810, LPERR03G10460, LPERR03G12130, LPERR03G25620, LPERR03G26110, LPERR03G28910, LPERR04G02530, LPERR04G09830, LPERR04G21810, LPERR05G01710, LPERR05G05070,
LPERR05G06140, LPERR05G06350, LPERR05G12950, LPERR05G19730, LPERR05G21370, LPERR05G21590, LPERR05G23180, LPERR06G07660, LPERR06G08200, LPERR06G23620, LPERR07G04580, LPERR07G04800, LPERR07G04870, LPERR07G10600, LPERR07G10820, LPERR07G10970, LPERR07G11660, LPERR07G17350, LPERR07G20160, LPERR07G21050, LPERR08G11980, LPERR08G16250, LPERR08G17560, LPERR08G19290, LPERR09G00070,
LPERR09G02190, LPERR09G04600, LPERR09G08860, LPERR09G10440, LPERR09G11040, LPERR10G07250, LPERR10G07380, LPERR10G09820, LPERR11G01170, LPERR11G09930, LPERR11G15190, LPERR11G18140, LPERR12G11500, LPERR12G14330, LPERR12G14580, LPERR12G15370

Targets with a motif in a conserved element (160):
EPlLPEG00000001559 LPERR01G04960 LPERR01G05140 LPERR01G06240 LPERR01G09260 LPERR01G09500 LPERR01G16510 LPERR01G20020 LPERR01G23210 LPERR01G25100 LPERR01G26480 LPERR01G27020 LPERR01G30620 LPERR01G31020 LPERR01G31240 LPERR01G31960 LPERR01G35070 LPERR01G35600 LPERR01G35670 LPERR01G36950 LPERR02G01080 LPERR02G01110 LPERR02G01530 LPERR02G03120 LPERR02G03130
LPERR02G04560 LPERR02G06260 LPERR02G13740 LPERR02G16300 LPERR02G16610 LPERR02G16620 LPERR02G20330 LPERR02G20700 LPERR02G21030 LPERR02G23660 LPERR02G24320 LPERR02G24860 LPERR02G25340 LPERR02G26250 LPERR02G27330 LPERR02G28740 LPERR02G29500 LPERR02G29990 LPERR02G30090 LPERR02G30110 LPERR02G30470 LPERR02G30660 LPERR02G31180 LPERR03G01030 LPERR03G01040
LPERR03G01390 LPERR03G02050 LPERR03G03030 LPERR03G03130 LPERR03G08440 LPERR03G08880 LPERR03G08960 LPERR03G08980 LPERR03G10250 LPERR03G10940 LPERR03G12470 LPERR03G13550 LPERR03G13940 LPERR03G15090 LPERR03G15140 LPERR03G16480 LPERR03G16770 LPERR03G24370 LPERR03G26900 LPERR03G27670 LPERR03G28760 LPERR03G29650 LPERR03G31780 LPERR03G32910 LPERR03G33500
LPERR04G00630 LPERR04G00870 LPERR04G08980 LPERR04G13330 LPERR04G13700 LPERR04G14220 LPERR04G17570 LPERR04G17580 LPERR04G18460 LPERR04G18860 LPERR04G19190 LPERR04G19630 LPERR04G21880 LPERR04G24980 LPERR04G25800 LPERR05G02300 LPERR05G02660 LPERR05G03620 LPERR05G05400 LPERR05G07350 LPERR05G10000 LPERR05G10460 LPERR05G11750 LPERR05G16970 LPERR05G18390
LPERR05G18950 LPERR05G20010 LPERR05G20020 LPERR05G20130 LPERR05G20360 LPERR06G01690 LPERR06G03430 LPERR06G05240 LPERR06G06890 LPERR06G09030 LPERR06G10210 LPERR06G13670 LPERR06G13850 LPERR06G15480 LPERR06G16490 LPERR06G17280 LPERR06G22220 LPERR07G03980 LPERR07G04400 LPERR07G05670 LPERR07G05830 LPERR07G17070 LPERR07G19850 LPERR07G20290 LPERR07G24200
LPERR08G03120 LPERR08G05100 LPERR08G05390 LPERR08G09200 LPERR08G12170 LPERR08G13710 LPERR08G16340 LPERR08G16860 LPERR08G18460 LPERR08G20230 LPERR09G08820 LPERR09G10050 LPERR09G13100 LPERR09G13570 LPERR09G14700 LPERR09G15950 LPERR10G07040 LPERR10G14890 LPERR11G01240 LPERR11G01520 LPERR11G02500 LPERR11G02510 LPERR11G02980 LPERR11G04290 LPERR11G04300
LPERR11G05410 LPERR11G09260 LPERR11G11480 LPERR11G11490 LPERR11G13110 LPERR11G13330 LPERR12G01280 LPERR12G04030 LPERR12G10680 LPERR12G12700

Regulon: LPERR09G13100 targets
